Lipid metabolism > sphingolipid biosynthesis > sphingolipid fatty acid 2-hydroxylase (FAH)
Oryza sativa Kitaake, MapMan bin assignment (PLAZA 5.0)

Identifier: 5.4.11
Parent bin: Lipid metabolism > sphingolipid biosynthesis

Genes assigned to this bin (2):
- OsKitaake12g219600
- OsKitaake03g362000
